# Cysteine and methionine metabolism - Xanthomonas dyei
KEGG pathway xdy00270
Organism: Xanthomonas dyei (Prokaryotes > Bacteria > other Gammaproteobacteria > Xanthomonas)
Genes are placed on KEGG's reference pathway by orthology. The organism may not use every step.
Class: Metabolism > Amino acid metabolism

Methionine salvage pathway (module M00034, complete in this genome)
(1) L-Methionine => S-Adenosyl-L-methionine. Orthophosphate + Diphosphate + S-Adenosyl-L-methionine <=> ATP + L-Methionine + H2O (R00177, EC 2.5.1.6). Catalysed by S-adenosylmethionine synthetase: metK (NYR95_04840).
(2) S-Adenosyl-L-methionine => S-Adenosylmethioninamine. S-Adenosyl-L-methionine + H+ <=> S-Adenosylmethioninamine + CO2 (R00178, EC 4.1.1.50). Catalysed by S-adenosylmethionine decarboxylase: speD (NYR95_02935).
(3) S-Adenosylmethioninamine => 5'-Methylthioadenosine. S-Adenosylmethioninamine + Putrescine <=> 5'-Methylthioadenosine + Spermidine (R01920, EC 2.5.1.16). Catalysed by spermidine synthase: NYR95_09460, speE (NYR95_20735).
(4) 5'-Methylthioadenosine => 5-Methylthio-D-ribose. Reaction R01401. No gene is listed for this step.
(5) 5-Methylthio-D-ribose => S-Methyl-5-thio-D-ribose 1-phosphate. Reaction R04143. No gene is listed for this step.
* Alternative to steps 4-5: 5'-Methylthioadenosine => S-Methyl-5-thio-D-ribose 1-phosphate. 5'-Methylthioadenosine + Orthophosphate <=> Adenine + S-Methyl-5-thio-D-ribose 1-phosphate (R01402, EC 2.4.2.28). Catalysed by purine-nucleoside/S-methyl-5'-thioadenosine phosphorylase / adenosine deaminase: pgeF (NYR95_16985).
(6) S-Methyl-5-thio-D-ribose 1-phosphate <=> S-Methyl-5-thio-D-ribulose 1-phosphate (R04420, EC 5.3.1.23). Catalysed by methylthioribose-1-phosphate isomerase: mtnA (NYR95_09590).
(7) S-Methyl-5-thio-D-ribulose 1-phosphate => 2,3-Diketo-5-methylthiopentyl-1-phosphate. S-Methyl-5-thio-D-ribulose 1-phosphate <=> 2,3-Diketo-5-methylthiopentyl-1-phosphate + H2O (R07392, EC 4.2.1.109). Catalysed by methylthioribulose-1-phosphate dehydratase: NYR95_10680.
(8) 2,3-Diketo-5-methylthiopentyl-1-phosphate => 2-Hydroxy-3-keto-5-methylthiopentenyl-1-phosphate. Reaction R07393. No gene is listed for this step.
(9) 2-Hydroxy-3-keto-5-methylthiopentenyl-1-phosphate => 1,2-Dihydroxy-5-(methylthio)pent-1-en-3-one. Reaction R07394. No gene is listed for this step.
* Alternative to steps 8-9: 2,3-Diketo-5-methylthiopentyl-1-phosphate => 1,2-Dihydroxy-5-(methylthio)pent-1-en-3-one. 2,3-Diketo-5-methylthiopentyl-1-phosphate + H2O <=> 1,2-Dihydroxy-5-(methylthio)pent-1-en-3-one + Orthophosphate (R07395, EC 3.1.3.77). Catalysed by enolase-phosphatase E1: mtnC (NYR95_10670).
(10) 1,2-Dihydroxy-5-(methylthio)pent-1-en-3-one => 4-Methylthio-2-oxobutanoic acid. 1,2-Dihydroxy-5-(methylthio)pent-1-en-3-one + Oxygen <=> 4-Methylthio-2-oxobutanoic acid + Formate (R07364, EC 1.13.11.54). Catalysed by 1,2-dihydroxy-3-keto-5-methylthiopentene dioxygenase: NYR95_10675.
(11) 4-Methylthio-2-oxobutanoic acid => L-Methionine. 4-Methylthio-2-oxobutanoic acid + L-Glutamate <=> L-Methionine + 2-Oxoglutarate (R07396, EC 2.6.1.57). Catalysed by aromatic-amino-acid transaminase: NYR95_00660.

Methionine degradation (module M00035, complete in this genome)
(1) L-Methionine => S-Adenosyl-L-methionine. Reaction R00177 (metK), as in step 1 of module M00034.
(2) S-Adenosyl-L-methionine => S-Adenosyl-L-homocysteine. S-Adenosyl-L-methionine + DNA cytosine <=> S-Adenosyl-L-homocysteine + 5-Methylcytosine in DNA (R04858, EC 2.1.1.37). Catalysed by DNA (cytosine-5)-methyltransferase 1: NYR95_16195.
(3) S-Adenosyl-L-homocysteine => L-Homocysteine. S-Adenosyl-L-homocysteine + H2O <=> Adenosine + L-Homocysteine (R00192, EC 3.13.2.1). Catalysed by adenosylhomocysteinase: ahcY (NYR95_04795).
(4) L-Serine + L-Homocysteine => L-Cystathionine. L-Serine + L-Homocysteine <=> L-Cystathionine + H2O (R01290, EC 4.2.1.22). Catalysed by cystathionine beta-synthase: NYR95_18895.

Methionine biosynthesis, aspartate => homoserine => methionine (module M00017, partly present)
(1) L-Aspartate => 4-Phospho-L-aspartate. ATP + L-Aspartate <=> ADP + 4-Phospho-L-aspartate (R00480, EC 2.7.2.4). Catalysed by bifunctional aspartokinase / homoserine dehydrogenase 1: thrA (NYR95_10580); bifunctional diaminopimelate decarboxylase / aspartate kinase: NYR95_15645.
(2) 4-Phospho-L-aspartate => L-Aspartate 4-semialdehyde. L-Aspartate 4-semialdehyde + Orthophosphate + NADP+ <=> 4-Phospho-L-aspartate + NADPH + H+ (R02291, EC 1.2.1.11). Catalysed by aspartate-semialdehyde dehydrogenase: NYR95_14735.
(3) L-Aspartate 4-semialdehyde <=> L-Homoserine. L-Homoserine + NAD+ <=> L-Aspartate 4-semialdehyde + NADH + H+ (R01773, EC 1.1.1.3). Catalysed by homoserine dehydrogenase: NYR95_15945; bifunctional aspartokinase / homoserine dehydrogenase 1: thrA. Alternatively: L-Homoserine + NADP+ <=> L-Aspartate 4-semialdehyde + NADPH + H+ (R01775, EC 1.1.1.3). Catalysed by homoserine dehydrogenase: NYR95_15945; bifunctional aspartokinase / homoserine dehydrogenase 1: thrA.
(4) L-Homoserine <=> O-Succinyl-L-homoserine. Succinyl-CoA + L-Homoserine <=> CoA + O-Succinyl-L-homoserine (R01777, EC 2.3.1.46). Catalysed by homoserine O-acetyltransferase/O-succinyltransferase: NYR95_12640, NYR95_15955.
(5) O-Succinyl-L-homoserine => L-Cystathionine. O-Succinyl-L-homoserine + L-Cysteine <=> L-Cystathionine + Succinate (R03260, EC 2.5.1.48). Catalysed by cystathionine gamma-synthase: NYR95_15950.
(6) From the product of step 3: L-Homoserine => O-Phospho-L-homoserine. ATP + L-Homoserine <=> ADP + O-Phospho-L-homoserine (R01771, EC 2.7.1.39). Catalysed by homoserine kinase: NYR95_10585.
(7) O-Phospho-L-homoserine => L-Cystathionine. Reaction R13363. No gene is listed for this step.
(8) L-Cystathionine => L-Homocysteine. Reaction R01286. No gene is listed for this step.
(9) L-Homocysteine => L-Methionine. 5-Methyltetrahydrofolate + L-Homocysteine <=> Tetrahydrofolate + L-Methionine (R00946, EC 2.1.1.13). Catalysed by 5-methyltetrahydrofolate--homocysteine methyltransferase: NYR95_09255, metH (NYR95_09245). Alternatively: 5-Methyltetrahydropteroyltri-L-glutamate + L-Homocysteine <=> Tetrahydropteroyltri-L-glutamate + L-Methionine (R04405, EC 2.1.1.14). Catalysed by 5-methyltetrahydropteroyltriglutamate--homocysteine methyltransferase: metE (NYR95_01865).

Further reactions
* L-Cystathionine <=> L-Cysteine. L-Cystathionine + H2O <=> L-Cysteine + Ammonia + 2-Oxobutanoate (R01001, EC 4.4.1.1). Catalysed by cystathionine gamma-lyase: NYR95_18890.
* O-Acetyl-L-serine + Hydrogen sulfide => L-Cysteine. O-Acetyl-L-serine + Hydrogen sulfide <=> L-Cysteine + Acetate (R00897, EC 2.5.1.47). Catalysed by cysteine synthase: cysK (NYR95_17440), NYR95_18995.
* Methanethiol => L-Methionine. O-Acetyl-L-homoserine + Methanethiol <=> L-Methionine + Acetate (R00651, EC 2.5.1.49). Catalysed by O-acetylhomoserine (thiol)-lyase: NYR95_16865.
* 5'-Methylthioadenosine => 5'-S-Methyl-5'-thioinosine. 5'-Methylthioadenosine + H2O <=> 5'-S-Methyl-5'-thioinosine + Ammonia (R09660, EC 3.5.4.31). Catalysed by 5-methylthioadenosine/S-adenosylhomocysteine deaminase: NYR95_12865.
* 5'-S-Methyl-5'-thioinosine => S-Methyl-5-thio-D-ribose 1-phosphate. 5'-S-Methyl-5'-thioinosine + Orthophosphate <=> Hypoxanthine + S-Methyl-5-thio-D-ribose 1-phosphate (R09668, EC 2.4.2.44). Catalysed by 5'-methylthioinosine phosphorylase: NYR95_08165.
* 1,2-Dihydroxy-5-(methylthio)pent-1-en-3-one => 3-(Methylthio)propanoate. 1,2-Dihydroxy-5-(methylthio)pent-1-en-3-one + Oxygen <=> 3-(Methylthio)propanoate + Formate + CO (R07363, EC 1.13.11.53). Catalysed by 1,2-dihydroxy-3-keto-5-methylthiopentene dioxygenase: NYR95_10675.
* L-Homocysteine => L-Methionine. S-Methyl-L-methionine + L-Homocysteine <=> 2 L-Methionine (R11063, EC 2.1.1.10). Catalysed by homocysteine S-methyltransferase: mmuM (NYR95_08480).
* S-Inosyl-L-homocysteine => S-Adenosyl-L-homocysteine. S-Adenosyl-L-homocysteine + H2O <=> S-Inosyl-L-homocysteine + Ammonia (R00193, EC 3.5.4.28). Catalysed by 5-methylthioadenosine/S-adenosylhomocysteine deaminase: NYR95_12865.
* L-Homoserine => O-Acetyl-L-homoserine. Acetyl-CoA + L-Homoserine <=> CoA + O-Acetyl-L-homoserine (R01776, EC 2.3.1.31). Catalysed by homoserine O-acetyltransferase/O-succinyltransferase: NYR95_12640, NYR95_15955.
* O-Acetyl-L-homoserine => L-Homocysteine. O-Acetyl-L-homoserine + Hydrogen sulfide <=> L-Homocysteine + Acetate (R01287, EC 2.5.1.49). Catalysed by O-acetylhomoserine (thiol)-lyase: NYR95_16865.
* O-Acetyl-L-homoserine => L-Homocysteine. O-Acetyl-L-homoserine + Thiosulfate + Thioredoxin + H+ <=> L-Homocysteine + Sulfite + Thioredoxin disulfide + Acetate (R02026). Catalysed by cystathionine gamma-synthase: NYR95_15950; O-acetylhomoserine (thiol)-lyase: NYR95_16865.
* O-Acetyl-L-homoserine => L-Cystathionine. O-Acetyl-L-homoserine + L-Cysteine <=> L-Cystathionine + Acetate (R03217, EC 2.5.1.48). Catalysed by cystathionine gamma-synthase: NYR95_15950.
* O-Succinyl-L-homoserine => 2-Oxobutanoate. O-Succinyl-L-homoserine + H2O <=> 2-Oxobutanoate + Succinate + Ammonia (R00999, EC 2.5.1.48). Catalysed by cystathionine gamma-synthase: NYR95_15950.
* 2-Oxobutanoate <=> (S)-2-Aminobutanoate. (S)-2-Aminobutanoate + 2-Oxoglutarate <=> 2-Oxobutanoate + L-Glutamate (R10991, EC 2.6.1.42). Catalysed by branched-chain amino acid aminotransferase: NYR95_05325.
* (S)-2-Aminobutanoate => gamma-L-Glutamyl-L-2-aminobutyrate. ATP + L-Glutamate + (S)-2-Aminobutanoate <=> ADP + Orthophosphate + gamma-L-Glutamyl-L-2-aminobutyrate (R10993, EC 6.3.2.2). Catalysed by glutamate---cysteine ligase: NYR95_18605.
* gamma-L-Glutamyl-L-2-aminobutyrate => Ophthalmate. ATP + gamma-L-Glutamyl-L-2-aminobutyrate + Glycine <=> ADP + Orthophosphate + Ophthalmate (R10994, EC 6.3.2.3). Catalysed by glutathione synthase: gshB (NYR95_16365).
* O-Succinyl-L-homoserine => L-Homocysteine. O-Succinyl-L-homoserine + Hydrogen sulfide <=> L-Homocysteine + Succinate (R01288, EC 2.5.1.48). Catalysed by cystathionine gamma-synthase: NYR95_15950.
* L-Cysteine <=> Pyruvate. L-Cysteine + H2O <=> Hydrogen sulfide + Pyruvate + Ammonia (R00782, EC 4.4.1.1). Catalysed by cystathionine gamma-lyase: NYR95_18890.
* Mercaptopyruvate => Pyruvate. Mercaptopyruvate + Thioredoxin <=> Hydrogen sulfide + Pyruvate + Thioredoxin disulfide (R03105, EC 2.8.1.2). Catalysed by thiosulfate/3-mercaptopyruvate sulfurtransferase: NYR95_09395.
* L-Cysteine <=> D-Cysteine (R00903, EC 5.1.1.10). Catalysed by amino-acid racemase: NYR95_10470.
* L-Cystine => Thiocysteine. L-Cystine + H2O <=> Pyruvate + Ammonia + Thiocysteine (R02408, EC 4.4.1.1). Catalysed by cystathionine gamma-lyase: NYR95_18890.
* L-Serine => Dehydroalanine. L-Serine <=> Dehydroalanine + H2O (R00590, EC 4.3.1.17). Catalysed by L-serine dehydratase: NYR95_15935.
* O-Phospho-L-serine <=> 3-Phosphonooxypyruvate. O-Phospho-L-serine + 2-Oxoglutarate <=> 3-Phosphonooxypyruvate + L-Glutamate (R04173, EC 2.6.1.52). Catalysed by phosphoserine aminotransferase: serC (NYR95_09675).
* 3-Phosphonooxypyruvate <=> 3-Phospho-D-glycerate. 3-Phospho-D-glycerate + NAD+ <=> 3-Phosphonooxypyruvate + NADH + H+ (R01513, EC 1.1.1.95). Catalysed by D-3-phosphoglycerate dehydrogenase / 2-oxoglutarate reductase: NYR95_00110, serA (NYR95_10700).
* O-Phospho-L-serine => L-Cysteine. O-Phospho-L-serine + Hydrogen sulfide <=> L-Cysteine + Orthophosphate (R07274, EC 2.5.1.47). Catalysed by cysteine synthase: cysK, NYR95_18995.
* L-Methionine S-oxide => L-Methionine. L-Methionine + Thioredoxin disulfide + H2O <=> L-Methionine S-oxide + Thioredoxin (R02025, EC 1.8.4.14). Catalysed by L-methionine (R)-S-oxide reductase: NYR95_18950.
* (2R)-3-Sulfolactate <=> 3-Sulfopyruvate. (2R)-3-Sulfolactate + NAD+ <=> 3-Sulfopyruvate + NADH + H+ (R07136, EC 1.1.1.37). Catalysed by malate dehydrogenase: NYR95_05715.

Modules complete in this genome
* Methionine degradation (M00035)
* Methionine salvage pathway (M00034)
* Cysteine biosynthesis, homocysteine + serine => cysteine (M00338)
